Organism: Quercus lobata
Source: MapMan bin assignment (PLAZA 5.0)

Hydroxyproline (15):
- LOC115963671 (Galactosyltransferase family protein)
- LOC115969202 (arabinosyltransferase RRA2-like)
- LOC115974898 (Hyp O-arabinosyltransferase-like protein)
- LOC115974912 (hydroxyproline O-galactosyltransferase HPGT3-like)
- LOC115978401 (arabinosyltransferase RRA3-like)
- LOC115981476 (hydroxyproline O-arabinosyltransferase 3-like)
- LOC115982966 (hydroxyproline O-galactosyltransferase GALT5-like)
- LOC115989709 (Galactosyltransferase family protein)
- QL01p055679
- QL02p007764
- QL02p031723
- QL04p016360
- QL04p016675
- QL09p011216
- QL12p003762

Serine/threonine (5):
LOC115969443, LOC115981522, QL06p027597, QL06p027608, SPY

MapMan bin: Protein modification > glycosylation > O-linked glycosylation
Identifier: 18.1.2
Parent bin: Protein modification > glycosylation
Child terms with annotated genes: Protein modification > glycosylation > O-linked glycosylation > hydroxyproline O-linked glycosylation (15); Protein modification > glycosylation > O-linked glycosylation > serine/threonine O-linked glycosylation (5)
